Organism: Physcomitrium patens
Source: MapMan bin assignment (MapMan store resource 542)

Genes assigned to this bin (1):
- pp3c13_9680v3.1

MapMan bin: Protein biosynthesis > organelle machinery > mitochondrial ribosome biogenesis > large ribosomal subunit proteome > component mL46
Identifier: 17.6.1.2.34
Parent bin: Protein biosynthesis > organelle machinery > mitochondrial ribosome biogenesis > large ribosomal subunit proteome
